# Acinetobacter baumannii 11A1314CRGN088

Carbohydrate-active enzymes of this genome, by CAZy family (locus or protein name [GenBank protein]).
Taxonomy ID: 470
Lineage: cellular organisms; Bacteria; Pseudomonadati; Pseudomonadota; Gammaproteobacteria; Moraxellales; Moraxellaceae; Acinetobacter; Acinetobacter calcoaceticus/baumannii complex
Glycoside Hydrolases (GH) in 15 proteins; GlycosylTransferases (GT) in 23 proteins; Carbohydrate Esterases (CE) in 4 proteins; Carbohydrate-Binding Modules (CBM) in 5 proteins

GH3
  EQ843_16435 (NagZ) [QAS34544.1]
GH23
  EQ843_02360 [QAS32014.1]
  EQ843_04120 [QAS32309.1]
  EQ843_04140 [QAS32312.1]
  EQ843_18045 [QAS34833.1]
GH23+CBM50+CBM50+CBM50+CBM50+CBM50+CBM50+CBM50+CBM50
  EQ843_12905 [QAS33906.1]
GH25
  EQ843_18000 [QAS34824.1]
GH103
  EQ843_05720 (MltB) [QAS32602.1]
  EQ843_18945 [QAS35210.1]
GH108
  EQ843_13030 [QAS33929.1]
  EQ843_12265 [QAS33794.1]
  EQ843_07530 [QAS32927.1]
GHnc
  EQ843_04590 (MltG) [QAS32397.1]
  EQ843_05715 [QAS32601.1]
GT2
  EQ843_06500 (PgaC) [QAS32738.1]
  EQ843_04300 [QAS32342.1]
  EQ843_02770 [QAS32082.1]
  EQ843_16335 [QAS34526.1]
  EQ843_13870 (PgaC) [QAS34087.1]
  EQ843_06170 [QAS32684.1]
  EQ843_04800 [QAS32432.1]
GT4
  EQ843_18660 [QAS35206.1]
  EQ843_16745 [QAS34602.1]
  EQ843_02775 [QAS32083.1]
  EQ843_16425 [QAS35179.1]
  EQ843_18640 [QAS34935.1]
  EQ843_18665 [QAS34939.1]
GT19
  EQ843_09780 [QAS33339.1]
GT20
  EQ843_15030 (fragment) [QAS35157.1]
GT25
  EQ843_02785 [QAS32085.1]
GT28
  EQ843_00755 (MurG) [QAS31729.1]
GT30
  EQ843_00885 [QAS31753.1]
GT51
  EQ843_05895 (MrcB) [QAS32635.1]
  EQ843_01475 [QAS31855.1]
  EQ843_13620 (MtgA) [QAS34042.1]
GT119
  EQ843_05725 (RodA) [QAS32603.1]
  EQ843_17685 (FtsW) [QAS34766.1]
CE4
  EQ843_00685 (PuuE) [QAS31715.1]
  EQ843_06495 (PgaB) [QAS32737.1]
CE4+GH153
  EQ843_13875 (PgaB) [QAS34088.1]
CE11
  EQ843_00785 [QAS31735.1]
CBM50
  EQ843_05090 [QAS32489.1]
  EQ843_18115 [QAS34842.1]
  EQ843_00615 [QAS31702.1]
  EQ843_14945 (LysM) [QAS34287.1]